Pathway: Bacterial chemotaxis - Planococcus plakortidis
KEGG pathway ppla02030
Organism: Planococcus plakortidis (Prokaryotes > Bacteria > Bacilli > Planococcus)
Genes are placed on KEGG's reference pathway by orthology. The organism may not use every step.
Class: Cellular Processes > Cell motility

## Interactions and regulation (reference wiring, genes placed by orthology)
  The complex of BBI15_12885 [fliN] + BBI15_12880 [fliM] + BBI15_12840 [fliG] acts indirectly on the complex of BBI15_12770 [motA] + BBI15_12775 [motB].
  D-Ribose activates BBI15_09025 [rbsB].

## Genes
  BBI15_09025: D-ribose ABC transporter substrate-binding protein [K10439]
  BBI15_12840: flagellar motor switch protein FliG [K02410]
  BBI15_12880: flagellar motor switch protein FliM [K02416]
  BBI15_12885: flagellar motor switch protein FliN [K02417]
  BBI15_12770: flagellar motor protein MotA [K02556]
  BBI15_12775: flagellar motor protein MotB [K02557]
